A KEGG organism pathway
Organism: Xenopus laevis (African clawed frog) (Eukaryotes > Animals > Amphibians > Anura)
Derived from the reference map by orthology, which does not show that the pathway is active here.

## Interactions and regulation (reference wiring, genes placed by orthology)
vamp2.S group (vamp2.S, vamp2.L, vamp3.S, vamp1.L) activates the complex of snap23.L + stx1a.L group (stx1a.L, stx1a.S, stx1b.L, stx3.S, XB5896658.L, XB5896658.S, stx3.L, stx2.L, stx4.L, 108703950 [STX1B_2_3]).
vamp4.L/vamp4.S activates the complex of snap23.L + stx1a.L group.
vamp4.L/vamp4.S activates the complex of stx16.L/stx16.S + stx6.S/stx6.L + vti1a.S group (vti1a.S, vti1b.L, vti1b.S, vti1a.L).
ykt6.S/ykt6.L activates the complex of vti1a.S group + stx8.S + stx7.L.
bet1.S/bet1l.S/bet1.L activates the complex of sec22b.S/sec22b.L + gosr2.S/gosr2.L + stx5.S/stx5.L.
sec22b.S/sec22b.L activates the complex of bnip1.S/bnip1.L + use1.S/use1.L + stx18.S/stx18.L.

## Genes
stx1b.L (100381034): syntaxin-1B [K08486]
vti1a.S (108697307): vesicle transport through interaction with t-SNAREs homolog 1A isoform X1 [K08493]
stx3.S (108697535): syntaxin-3 isoform X1 [K08486]
vamp3.S (108697701): vesicle-associated membrane protein 3 [K13505]
XB5896658.L (108698454): syntaxin-3 [K08486]
XB5896658.S (108700153): syntaxin-1A homolog [K08486]
vamp7.S (108700160): vesicle-associated membrane protein 7 [K08515]
use1.S (108703686): vesicle transport protein USE1 [K08507]
108703950: syntaxin-1B [K08486]
stx18.S (108706538): syntaxin-18 [K08492]
vti1b.L (108707489): vesicle transport through interaction with t-SNAREs homolog 1B [K08493]
stx1a.L (108707987): syntaxin-1A isoform X1 [K04560]
gosr1.S (108709179): Golgi SNAP receptor complex member 1 isoform X1 [K08495]
stx1a.S (108709316): syntaxin-1A isoform X1 [K04560]
vti1b.S (108709495): vesicle transport through interaction with t-SNAREs homolog 1B [K08493]
vamp5.S (108712746): vesicle-associated membrane protein 5 [K08514]
vamp4.L (108714410): vesicle-associated membrane protein 4 [K08513]
stx5.S (108715142): syntaxin-5 [K08490]
stx6.S (108715642): syntaxin-6 isoform X1 [K08498]
vamp4.S (108715675): vesicle-associated membrane protein 4 isoform X1 [K08513]
stx11.L (108716676): syntaxin-11 [K08487]
snap23.L (373557): synaptosome associated protein 23kDa L homeolog [K08508]
stx7.L (379358): syntaxin 7 L homeolog [K08488]
bnip1.S (379511): BCL2/adenovirus E1B 19kDa interacting protein 1 S homeolog [K08497]
stx16.L (379723): syntaxin 16 L homeolog [K08489]
snap29.L (379768): synaptosome associated protein 29kDa L homeolog [K08509]
gosr2.S (380410): Golgi SNAP receptor complex member 2 [K08496]
sec22b.S (380599): vesicle-trafficking protein SEC22b-a [K08517]
vamp2.S (394286): vesicle associated membrane protein 2 S homeolog [K13504]
vamp2.L (394287): vesicle-associated membrane protein 2 [K13504]
ykt6.S (398034): synaptobrevin homolog YKT6-A [K08516]
gosr1.L (399246): golgi SNAP receptor complex member 1 L homeolog [K08495]
sec22b.L (399250): vesicle-trafficking protein SEC22b-b precursor [K08517]
vti1a.L (399436): vesicle transport through interaction with t-SNAREs 1A L homeolog [K08493]
stx19.S (414618): uncharacterized protein LOC414618 [K08487]
stx16.S (432096): syntaxin 16 S homeolog [K08489]
bet1.S (432225): Bet1 golgi vesicular membrane trafficking protein S homeolog [K08504]
stx6.L (432227): syntaxin 6 L homeolog [K08498]
stx3.L (444751): syntaxin 3 L homeolog [K08486]
bet1l.S (446471): Bet1 golgi vesicular membrane trafficking protein like S homeolog [K08504]
stx11.S (446481): syntaxin 11 S homeolog [K08487]
bnip1.L (446551): BCL2/adenovirus E1B 19kDa interacting protein 1 L homeolog [K08497]
gosr2.L (446602): golgi SNAP receptor complex member 2 L homeolog [K08496]
stx2.L (446698): syntaxin 2 L homeolog [K08486]
vamp7.L (446706): vesicle associated membrane protein 7 L homeolog [K08515]
stx19.L (494752): syntaxin 19 L homeolog [K08487]
vamp1.L (495063): vesicle-associated membrane protein 3 [K13505]
vamp8.L (495255): vesicle associated membrane protein 8 L homeolog [K08512]
vamp8.S (496218): vesicle associated membrane protein 8 S homeolog [K08512]
snap29.S (734683): uncharacterized protein LOC734683 [K08509]
stx18.L (734740): syntaxin 18 L homeolog [K08492]
stx5.L (734883): syntaxin 5 L homeolog [K08490]
stx4.L (734915): syntaxin 4 L homeolog [K13502]
stx8.S (735148): syntaxin 8 S homeolog [K08501]
bet1.L (735200): uncharacterized protein LOC735200 [K08504]
ykt6.L (735229): synaptobrevin homolog YKT6-B [K08516]
use1.L (735239): unconventional SNARE in the ER 1 homolog L homeolog [K08507]

Name of this pathway: SNARE interactions in vesicular transport - Xenopus laevis (African clawed frog)
KEGG pathway xla04130
Class: Genetic Information Processing > Folding, sorting and degradation

## References
Yoshizawa AC et al. Extracting sequence motifs and the phylogenetic features of SNARE-dependent membrane traffic. Traffic 7:1104-18 (2006) doi:10.1111/j.1600-0854.2006.00451.x
Scales SJ et al. SNAREs contribute to the specificity of membrane fusion. Neuron 26:457-64 (2000) doi:10.1016/S0896-6273(00)81177-0
Teng FY et al. The syntaxins. Genome Biol 2:REVIEWS3012 (2001) doi:10.1186/gb-2001-2-11-reviews3012
Sanderfoot AA et al. The Arabidopsis genome. An abundance of soluble N-ethylmaleimide-sensitive factor adaptor protein receptors. Plant Physiol 124:1558-69 (2000) doi:10.1104/pp.124.4.1558
Uemura T et al. Systematic analysis of SNARE molecules in Arabidopsis: dissection of the post-Golgi network in plant cells. Cell Struct Funct 29:49-65 (2004) doi:10.1247/csf.29.49
Jahn R and Sudhof TC. Membrane fusion and exocytosis. Annu Rev Biochem 68:863-911 (1999) doi:10.1146/annurev.biochem.68.1.863
Pelham HR. SNAREs and the specificity of membrane fusion. Trends Cell Biol 11:99-101 (2001) doi:10.1016/S0962-8924(01)01929-8
Armstrong J. Membrane traffic between genomes. Genome Biol 1:REVIEWS104 (2000) doi:10.1186/gb-2000-1-1-reviews104
Bock JB et al. A genomic perspective on membrane compartment organization. Nature 409:839-41 (2001) doi:10.1038/35057024
Chen YA and Scheller RH. SNARE-mediated membrane fusion. Nat Rev Mol Cell Biol 2:98-106 (2001) doi:10.1038/35052017
Seron K et al. A yeast t-SNARE involved in endocytosis. Mol Biol Cell 9:2873-89 (1998) PMID:9763449
Sanderfoot AA and Raikhel NV. The specificity of vesicle trafficking: coat proteins and SNAREs. Plant Cell 11:629-42 (1999) doi:10.1105/tpc.11.4.629
Abeliovich H et al. Tlg2p, a yeast syntaxin homolog that resides on the Golgi and endocytic structures. J Biol Chem 273:11719-27 (1998) PMID:9565594
Advani RJ et al. Seven novel mammalian SNARE proteins localize to distinct membrane compartments. J Biol Chem 273:10317-24 (1998) PMID:9553086
Advani RJ et al. VAMP-7 mediates vesicular transport from endosomes to lysosomes. J Cell Biol 146:765-76 (1999) doi:10.1083/jcb.146.4.765
Burri L et al. A SNARE required for retrograde transport to the endoplasmic reticulum. Proc Natl Acad Sci U S A 100:9873-7 (2003) doi:10.1073/pnas.1734000100
Chao DS et al. SNARE membrane trafficking dynamics in vivo. J Cell Biol 144:869-81 (1999) doi:10.1083/jcb.144.5.869
Coe JG et al. A role for Tlg1p in the transport of proteins within the Golgi apparatus of Saccharomyces cerevisiae. Mol Biol Cell 10:2407-23 (1999) doi:10.1091/mbc.10.7.2407
Dilcher M et al. Genetic interactions with the yeast Q-SNARE VTI1 reveal novel functions for the R-SNARE YKT6. J Biol Chem 276:34537-44 (2001) doi:10.1074/jbc.M101551200
Dilcher M et al. Use1p is a yeast SNARE protein required for retrograde traffic to the ER. EMBO J 22:3664-74 (2003) doi:10.1093/emboj/cdg339
Fischer von Mollard G and Stevens TH. A human homolog can functionally replace the yeast vesicle-associated SNARE Vti1p in two vesicle transport pathways. J Biol Chem 273:2624-30 (1998) PMID:9446565
Fischer von Mollard G and Stevens TH. The Saccharomyces cerevisiae v-SNARE Vti1p is required for multiple membrane transport pathways to the vacuole. Mol Biol Cell 10:1719-32 (1999) doi:10.1091/mbc.10.6.1719
Galli T et al. A novel tetanus neurotoxin-insensitive vesicle-associated membrane protein in SNARE complexes of the apical plasma membrane of epithelial cells. Mol Biol Cell 9:1437-48 (1998) PMID:9614185
Gerrard SR et al. The yeast endosomal t-SNARE, Pep12p, functions in the absence of its transmembrane domain. Traffic 1:45-55 (2000) doi:10.1034/j.1600-0854.2000.010108.x
Gerst JE. SNAREs and SNARE regulators in membrane fusion and exocytosis. Cell Mol Life Sci 55:707-34 (1999) doi:10.1007/s000180050328
Gurunathan S et al. Yeast exocytic v-SNAREs confer endocytosis. Mol Biol Cell 11:3629-43 (2000) doi:10.1091/mbc.11.10.3629
Hatsuzawa K et al. Syntaxin 18, a SNAP receptor that functions in the endoplasmic reticulum, intermediate compartment, and cis-Golgi vesicle trafficking. J Biol Chem 275:13713-20 (2000) doi:10.1074/jbc.275.18.13713
Hay JC et al. Mammalian vesicle trafficking proteins of the endoplasmic reticulum and Golgi apparatus. J Biol Chem 271:5671-9 (1996) PMID:8621431
Hay JC et al. Localization, dynamics, and protein interactions reveal distinct roles for ER and Golgi SNAREs. J Cell Biol 141:1489-502 (1998) PMID:9647643
Holthuis JC et al. Two syntaxin homologues in the TGN/endosomal system of yeast. EMBO J 17:113-26 (1998) PMID:9427746
Holthuis JC et al. The syntaxin Tlg1p mediates trafficking of chitin synthase III to polarized growth sites in yeast. Mol Biol Cell 9:3383-97 (1998) PMID:9843576
Jahn R et al. Membrane fusion. Cell 112:519-33 (2003) doi:10.1016/S0092-8674(03)00112-0
Lafont F et al. Raft association of SNAP receptors acting in apical trafficking in Madin-Darby canine kidney cells. Proc Natl Acad Sci U S A 96:3734-8 (1999) doi:10.1073/pnas.96.7.3734
Lewis MJ et al. A novel SNARE complex implicated in vesicle fusion with the endoplasmic reticulum. EMBO J 16:3017-24 (1997) PMID:9214619
Low SH et al. The SNARE machinery is involved in apical plasma membrane trafficking in MDCK cells. J Cell Biol 141:1503-13 (1998) PMID:9647644
Low SH et al. Targeting of SNAP-23 and SNAP-25 in polarized epithelial cells. J Biol Chem 273:3422-30 (1998) PMID:9452464
Mostov K et al. Polarized epithelial membrane traffic: conservation and plasticity. Nat Cell Biol 5:287-93 (2003) doi:10.1038/ncb0403-287
Mostov KE et al. Membrane traffic in polarized epithelial cells. Curr Opin Cell Biol 12:483-90 (2000) doi:10.1016/S0955-0674(00)00120-4
Mullock BM et al. Syntaxin 7 is localized to late endosome compartments, associates with Vamp 8, and Is required for late endosome-lysosome fusion. Mol Biol Cell 11:3137-53 (2000) doi:10.1091/mbc.11.9.3137
Prekeris R et al. Syntaxin 13 mediates cycling of plasma membrane proteins via tubulovesicular recycling endosomes. J Cell Biol 143:957-71 (1998) PMID:9817754
Prekeris R et al. Differential roles of syntaxin 7 and syntaxin 8 in endosomal trafficking. Mol Biol Cell 10:3891-908 (1999) doi:10.1091/mbc.10.11.3891
Sanderfoot AA et al. A putative vacuolar cargo receptor partially colocalizes with AtPEP12p on a prevacuolar compartment in Arabidopsis roots. Proc Natl Acad Sci U S A 95:9920-5 (1998) PMID:9707576
Sanderfoot AA et al. Interactions between syntaxins identify at least five SNARE complexes within the Golgi/prevacuolar system of the Arabidopsis cell. Mol Biol Cell 12:3733-43 (2001) doi:10.1091/mbc.12.12.3733
Sanderfoot AA et al. The t-SNARE AtVAM3p resides on the prevacuolar compartment in Arabidopsis root cells. Plant Physiol 121:929-38 (1999) doi:10.1104/pp.121.3.929
Sanderfoot AA et al. Disruption of individual members of Arabidopsis syntaxin gene families indicates each has essential functions. Plant Cell 13:659-66 (2001) doi:10.1105/tpc.13.3.659
Sato MH et al. The AtVAM3 encodes a syntaxin-related molecule implicated in the vacuolar assembly in Arabidopsis thaliana. J Biol Chem 272:24530-5 (1997) PMID:9305917
Sato TK et al. Vam7p, a SNAP-25-like molecule, and Vam3p, a syntaxin homolog, function together in yeast vacuolar protein trafficking. Mol Cell Biol 18:5308-19 (1998) PMID:9710615
Spang A and Schekman R. Reconstitution of retrograde transport from the Golgi to the ER in vitro. J Cell Biol 143:589-99 (1998) PMID:9813082
Steegmaier M et al. Vesicle-associated membrane protein 4 is implicated in trans-Golgi network vesicle trafficking. Mol Biol Cell 10:1957-72 (1999) doi:10.1091/mbc.10.6.1957
Steegmaier M et al. SNARE protein trafficking in polarized MDCK cells. Traffic 1:553-60 (2000) doi:10.1034/j.1600-0854.2000.010705.x
Steegmaier M et al. Three novel proteins of the syntaxin/SNAP-25 family. J Biol Chem 273:34171-9 (1998) PMID:9852078
Subramaniam VN et al. Preferential association of syntaxin 8 with the early endosome. J Cell Sci 113 ( Pt 6):997-1008 (2000)
Tang BL et al. Syntaxin 12, a member of the syntaxin family localized to the endosome. J Biol Chem 273:6944-50 (1998) PMID:9507000
Ungermann C and Wickner W. Vam7p, a vacuolar SNAP-25 homolog, is required for SNARE complex integrity and vacuole docking and fusion. EMBO J 17:3269-76 (1998) PMID:9628864
Valdez AC et al. Syntaxin 11 is associated with SNAP-23 on late endosomes and the trans-Golgi network. J Cell Sci 112 ( Pt 6):845-54 (1999)
von Mollard GF et al. The yeast v-SNARE Vti1p mediates two vesicle transport pathways through interactions with the t-SNAREs Sed5p and Pep12p. J Cell Biol 137:1511-24 (1997) PMID:9199167
Wade N et al. Syntaxin 7 complexes with mouse Vps10p tail interactor 1b, syntaxin 6, vesicle-associated membrane protein (VAMP)8, and VAMP7 in b16 melanoma cells. J Biol Chem 276:19820-7 (2001) doi:10.1074/jbc.M010838200
Wendler F and Tooze S. Syntaxin 6: the promiscuous behaviour of a SNARE protein. Traffic 2:606-11 (2001) doi:10.1034/j.1600-0854.2001.20903.x
Wong SH et al. Endobrevin, a novel synaptobrevin/VAMP-like protein preferentially associated with the early endosome. Mol Biol Cell 9:1549-63 (1998) PMID:9614193
Xu D et al. Subunit structure of a mammalian ER/Golgi SNARE complex. J Biol Chem 275:39631-9 (2000) doi:10.1074/jbc.M007684200
Zhang T and Hong W. Ykt6 forms a SNARE complex with syntaxin 5, GS28, and Bet1 and participates in a late stage in endoplasmic reticulum-Golgi transport. J Biol Chem 276:27480-7 (2001) doi:10.1074/jbc.M102786200
Zheng H et al. NPSN11 is a cell plate-associated SNARE protein that interacts with the syntaxin KNOLLE. Plant Physiol 129:530-9 (2002) doi:10.1104/pp.003970
Zheng H et al. The plant vesicle-associated SNARE AtVTI1a likely mediates vesicle transport from the trans-Golgi network to the prevacuolar compartment. Mol Biol Cell 10:2251-64 (1999) doi:10.1091/mbc.10.7.2251
